Pathway: Glutathione metabolism - Hymenobacter volaticus
KEGG pathway hvl00480
Organism: Hymenobacter volaticus (Prokaryotes > Bacteria > Bacteroidota > Hymenobacter)
Projected from a reference pathway through KEGG orthologs, so not all of it need apply to this organism.
Class: Metabolism > Metabolism of other amino acids

## Reactions
* L-Glutamate => gamma-L-Glutamyl-L-cysteine. ATP + L-Glutamate + L-Cysteine <=> ADP + Orthophosphate + gamma-L-Glutamyl-L-cysteine (R00894, EC 6.3.2.2). Catalysed by glutamate---cysteine ligase / carboxylate-amine ligase: MUN86_13005.
* Glutathione => Glutathione disulfide. Hydrogen peroxide + 2 Glutathione <=> Glutathione disulfide + 2 H2O (R00274, EC 1.11.1.9). Catalysed by glutathione peroxidase: MUN86_16055, MUN86_23990.
* Cys-Gly => Glycine + L-Cysteine. Cys-Gly + H2O <=> L-Cysteine + Glycine (R00899, EC 3.4.11.2). Catalysed by aminopeptidase N: MUN86_07125, MUN86_12210, MUN86_13770, MUN86_19460.
* R-S-Cysteinylglycine => S-Substituted L-cysteine + Glycine. R-S-Cysteinylglycine + H2O <=> S-Substituted L-cysteine + Glycine (R04951, EC 3.4.11.2). Catalysed by aminopeptidase N: MUN86_07125, MUN86_12210, MUN86_13770, MUN86_19460.
* NADP+ => NADPH. Isocitrate + NADP+ <=> 2-Oxoglutarate + CO2 + NADPH + H+ (R00267, EC 1.1.1.42). Catalysed by isocitrate dehydrogenase: icd (MUN86_03460), MUN86_23585.
* NADP+ => NADPH. beta-D-Glucose 6-phosphate + NADP+ <=> D-Glucono-1,5-lactone 6-phosphate + NADPH + H+ (R02736, EC 1.1.1.363, 1.1.1.49). Catalysed by glucose-6-phosphate 1-dehydrogenase: zwf (MUN86_14630).
* Putrescine => Spermidine. S-Adenosylmethioninamine + Putrescine <=> 5'-Methylthioadenosine + Spermidine (R01920, EC 2.5.1.16). Catalysed by spermidine synthase: MUN86_06225.
* Cadaverine => Aminopropylcadaverine. S-Adenosylmethioninamine + Cadaverine <=> 5'-Methylthioadenosine + Aminopropylcadaverine (R08359, EC 2.5.1.16). Catalysed by spermidine synthase: MUN86_06225.
